MapMan bin: Cell cycle organisation > mitosis and meiosis > meiotic recombination > DNA strand exchange > HOP2-MND1 presynaptic filament stabilization complex > component MND1
Species: Panicum hallii
Database: MapMan bin assignment (PLAZA 5.0)
Identifier: 13.3.5.4.5.1
Parent bin: Cell cycle organisation > mitosis and meiosis > meiotic recombination > DNA strand exchange > HOP2-MND1 presynaptic filament stabilization complex

Genes assigned to this bin (1):
- Pahal.2G203400
